Pyrimidine metabolism in Polynucleobacter asymbioticus QLW P1DMWA 1
Subsystem of EMBL GEMs Polynucleobacter asymbioticus QLW P1DMWA 1, a genome-scale metabolic model of Polynucleobacter asymbioticus QLW P1DMWA 1. It holds 3 reactions and 2 genes.
The model file names no subsystems; reactions are grouped by the subsystem or pathway that their identifiers have in BiGG, VMH, KEGG or MetaCyc, so a group may be only a fragment of its pathway.

1. DCMP deaminase, EC 3.5.4.12
   DCMP + H+ + H2O <=> DUMP + Ammonium  (cytosol)
   Genes: WP_011903580.1

2. DCTP deaminase, EC 3.5.4.13
   CTP + H+ + H2O => Ammonium + UTP  (cytosol)
   Genes: WP_011902492.1

3. Uridine kinase (ITP:Uridine), EC 2.7.1.48
   ITP + Uridine => H+ + IDP + UMP  (cytosol)

Genes: WP_011903580.1, WP_011902492.1